Organism: Pseudoalteromonas rubra. Proteins placed by automatic annotation (unreviewed entries).

Sub-pathway: 7,8-dihydroneopterin triphosphate from GTP
Step 1 of 1: GTP cyclohydrolase I (EC 3.5.4.16). Genes: folE2 (TW77_17405, A0A0F4QHB4), folE (TW77_15475, A0A0F4QJK7), folE2 (TW77_11020, A0A0F4QN03)
  GTP + H2O = 7,8-dihydroneopterin 3'-triphosphate + formate + H(+) [RHEA:17473]

Pathway: 7,8-dihydroneopterin triphosphate biosynthesis (cofactor biosynthesis) in Pseudoalteromonas rubra.
